Organism: Coffea canephora
Source: MapMan bin assignment (PLAZA 5.0)

Genes assigned to this bin (1):
- Cc04_g03600

MapMan bin: Protein modification > acetylation > NatA N-terminal acetylase complex > auxiliary component NAA15
Identifier: 18.2.1.2
Parent bin: Protein modification > acetylation > NatA N-terminal acetylase complex
